Starch and sucrose metabolism in Lactobacillus kitasatonis
Subsystem of Lactobacillus_kitasatonis_MAG_01_testmultiplegenomes (TheMEMOLab/SalmonMicrobialGenomeAtlas_SMGA), a genome-scale metabolic model of Lactobacillus kitasatonis. It holds 4 reactions and 3 genes.
The model file names no subsystems; reactions are grouped by the subsystem or pathway that their identifiers have in BiGG, VMH, KEGG or MetaCyc, so a group may be only a fragment of its pathway.

- H2O + Maltose 6'-phosphate -> D-Glucose + D-Glucose 6-phosphate in the cytosol. Maltose 6 phosphate 6 phosphoglucohydrolase (EC 3.2.1.122), encoded by Lactobacillus_kitasatonis_MAG_01__testmultiplegenomes.RAST.CDS.1025.
- H2O + Maltotriose <-> Maltose + D-Glucose in the cytosol. Maltodextrin glucosidase maltotriose (EC 2.4.1.8, 3.2.1.20), encoded by Lactobacillus_kitasatonis_MAG_01__testmultiplegenomes.RAST.CDS.1584.
- H2O + Maltose -> 2 D-Glucose in the cytosol. maltose glucohydrolase (EC 3.2.1.20), encoded by Lactobacillus_kitasatonis_MAG_01__testmultiplegenomes.RAST.CDS.1584.
- ATP + D-Glucose 1-phosphate -> Diphosphate + ADPglucose in the cytosol. ATP alpha D glucose 1 phosphate adenylyltransferase (EC 2.7.7.27), encoded by Lactobacillus_kitasatonis_MAG_01__testmultiplegenomes.RAST.CDS.1939.

Genes: Lactobacillus_kitasatonis_MAG_01__testmultiplegenomes.RAST.CDS.1584, Lactobacillus_kitasatonis_MAG_01__testmultiplegenomes.RAST.CDS.1025, Lactobacillus_kitasatonis_MAG_01__testmultiplegenomes.RAST.CDS.1939